Tyrosine, Tryptophan, and Phenylalanine Metabolism in Chlorobaculum parvum NCIB 8327
Subsystem of EMBL GEMs Chlorobaculum parvum NCIB 8327, a genome-scale metabolic model of Chlorobaculum parvum NCIB 8327. It holds 20 reactions and 22 genes.
The model file names no subsystems; reactions are grouped by the subsystem or pathway that their identifiers have in BiGG, VMH, KEGG or MetaCyc, so a group may be only a fragment of its pathway.

1. 3-deoxy-D-arabino-heptulosonate 7-phosphate synthetase, EC 2.5.1.54
   D-Erythrose 4-phosphate + H2O + Phosphoenolpyruvate => 2-Dehydro-3-deoxy-D-arabino-heptonate 7-phosphate + Phosphate  (cytosol)
   Genes: WP_012502468.1

2. 3-dehydroquinate synthase, EC 4.2.3.4
   2-Dehydro-3-deoxy-D-arabino-heptonate 7-phosphate => 3-Dehydroquinate + Phosphate  (cytosol)
   Genes: WP_012502008.1 or WP_012502686.1

3. 3-dehydroquinate dehydratase, irreversible, EC 4.2.1.10
   3-Dehydroquinate => 3-Dehydroshikimate + H2O  (cytosol)
   Genes: WP_012502369.1

4. Shikimate dehydrogenase, EC 1.1.1.282
   3-Dehydroshikimate + H+ + NADPH <=> NADP+ + Shikimate  (cytosol)
   Genes: WP_012502877.1

5. Shikimate kinase, EC 2.7.1.71
   ATP + Shikimate => ADP + H+ + Shikimate 5-phosphate  (cytosol)
   Genes: WP_012502009.1

6. 3-phosphoshikimate 1-carboxyvinyltransferase, EC 2.5.1.19
   Phosphoenolpyruvate + Shikimate 5-phosphate <=> 5-O-(1-Carboxyvinyl)-3-phosphoshikimate + Phosphate  (cytosol)
   Genes: WP_012501549.1

7. Chorismate synthase, EC 4.2.3.5
   5-O-(1-Carboxyvinyl)-3-phosphoshikimate => Chorismate + Phosphate  (cytosol)

8. Anthranilate synthase, EC 4.1.3.27
   Chorismate + L-Glutamine => Anthranilate + L-Glutamate + H+ + Pyruvate  (cytosol)
   Genes: WP_012501650.1 or (WP_012501650.1 and WP_012502776.1)

9. Anthranilate phosphoribosyltransferase, EC 2.4.2.18
   Anthranilate + 5-Phospho-alpha-D-ribose 1-diphosphate => Diphosphate + N-(5-Phospho-D-ribosyl)anthranilate  (cytosol)
   Genes: WP_012501650.1 or WP_012501830.1 or WP_012502116.1

10. Phosphoribosylanthranilate isomerase (irreversible), EC 5.3.1.24
   N-(5-Phospho-D-ribosyl)anthranilate => 1-(2-Carboxyphenylamino)-1-deoxy-D-ribulose 5-phosphate  (cytosol)
   Genes: WP_012501938.1

11. Indole-3-glycerol-phosphate synthase, EC 4.1.1.48
   1-(2-Carboxyphenylamino)-1-deoxy-D-ribulose 5-phosphate + H+ => C'-(3-Indolyl)-glycerol 3-phosphate + CO2 + H2O  (cytosol)
   Genes: WP_012501773.1

12. Tryptophan synthase (indoleglycerol phosphate), EC 4.2.1.20
   C'-(3-Indolyl)-glycerol 3-phosphate + L-Serine => Glyceraldehyde 3-phosphate + H2O + L-Tryptophan  (cytosol)
   Genes: WP_012502597.1 or (WP_012502597.1 and WP_012502608.1) or (WP_012502597.1 and WP_012503071.1)

13. Tryptophan synthase (indoleglycerol phosphate), EC 4.2.1.20
   C'-(3-Indolyl)-glycerol 3-phosphate => Glyceraldehyde 3-phosphate + Indole  (cytosol)
   Genes: WP_012502597.1

14. Tryptophan synthase (indole), EC 4.2.1.20
   Indole + L-Serine => H2O + L-Tryptophan  (cytosol)
   Genes: WP_012502608.1 or WP_012503071.1

15. Phenylalanine transaminase, EC 2.6.1.9
   2-Oxoglutarate + L-Phenylalanine <=> L-Glutamate + Phenylpyruvate  (cytosol)
   Genes: WP_012502484.1 or WP_012502497.1 or WP_012502762.1

16. Tyrosine transaminase, EC 2.6.1.1, 2.6.1.5, 2.6.1.57
   2-Oxoglutarate + L-Tyrosine <=> 3-(4-Hydroxyphenyl)pyruvate + L-Glutamate  (cytosol)
   Genes: WP_012502484.1 or WP_012502497.1

17. Chorismate mutase, EC 5.4.99.5
   Chorismate => Prephenate  (cytosol)
   Genes: WP_012503294.1

18. Prephenate dehydrogenase, EC 1.3.1.12
   NAD+ + Prephenate => 3-(4-Hydroxyphenyl)pyruvate + CO2 + NADH  (cytosol)
   Genes: WP_012501549.1 or WP_012503214.1 or WP_012503294.1

19. Prephenate dehydratase, EC 4.2.1.91
   H+ + Prephenate => CO2 + H2O + Phenylpyruvate  (cytosol)
   Genes: WP_012501779.1

20. Indole 3 pyruvate decarboxylase, EC 4.1.1.74
   H+ + Indolepyruvate <=> CO2 + Indole 3 acetaldehyde  (cytosol)

Genes: WP_012501650.1, WP_012501830.1, WP_012502116.1, WP_012502776.1, WP_012503294.1, WP_012502468.1, WP_012502008.1, WP_012502686.1, WP_012502369.1, WP_012501773.1, WP_012502484.1, WP_012502497.1, WP_012502762.1, WP_012501549.1, WP_012503214.1, WP_012501779.1, WP_012501938.1, WP_012502877.1, WP_012502009.1, WP_012502597.1, WP_012502608.1, WP_012503071.1